Organism: Anthoceros agrestis
Source: MapMan bin assignment (PLAZA 5.0)

Genes assigned to this bin (1):
- AagrBONN_evm.TU.Sc2ySwM_228.136

MapMan bin: Lipid metabolism > glycerolipid biosynthesis > phosphatidylcholine > phosphatidylcholine:diacylglycerol cholinephosphotransferase (PDCT)
Identifier: 5.2.5.7
Parent bin: Lipid metabolism > glycerolipid biosynthesis > phosphatidylcholine
